FoF1-type ATP synthase in Boseaceae bacterium BT-24-1

Genome GCA_025846845.1 (Alphaproteobacteria); 8 of 12 orthologous groups present.

- AtpA, FoF1-type ATP synthase, alpha subunit (COG0056; EC 7.1.2.2): OIU35_08880 (MCV9936477.1, 509 aa)
- AtpD, FoF1-type ATP synthase, beta subunit (COG0055; EC 7.1.2.2): OIU35_08870 (MCV9936475.1, 487 aa)
- AtpG, FoF1-type ATP synthase, gamma subunit (COG0224; EC 7.1.2.2): OIU35_08875 (MCV9936476.1, 289 aa)
- AtpH, FoF1-type ATP synthase, delta subunit (COG0712; EC 7.1.2.2): OIU35_08885 (MCV9936478.1, 190 aa)
- AtpC, FoF1-type ATP synthase, epsilon subunit (COG0355; EC 7.1.2.2): OIU35_08865 (MCV9936474.1, 137 aa)
- AtpB, FoF1-type ATP synthase, membrane subunit a (COG0356; EC 7.1.2.2): OIU35_25090 (MCV9939641.1, 248 aa)
- AtpF, FoF1-type ATP synthase, membrane subunit b or b' (COG0711; EC 7.1.2.2): OIU35_25075 (MCV9939638.1, 160 aa), OIU35_25080 (MCV9939639.1, 184 aa)
- AtpZ, FoF1-type ATP synthase AtpZ/Atp1/AtpQ subunit, putative Ca2+/Mg2+ transporter (COG5336; EC 7.1.2.2): OIU35_25095 (MCV9939642.1, 66 aa)
Not found in this genome: AtpE (COG0636), AtpI (COG3312), Atp1 (COG5756), AtpR (COG5757)
